Organism: Rhynochetos jubatus. Proteins placed by automatic annotation (unreviewed entries).

Member: 4-hydroxybenzoate polyprenyltransferase (EC 2.5.1.39). Genes: Ubiad1 (RHYJUB_R11593, A0A7K6RNE7)
  all-trans-decaprenyl diphosphate + 4-hydroxybenzoate = 4-hydroxy-3-(all-trans-decaprenyl)benzoate + diphosphate [RHEA:44564]
  menadiol + (2E,6E,10E)-geranylgeranyl diphosphate = menaquinol-4 + diphosphate [RHEA:74083]
Other members. Genes: Coq9 (RHYJUB_R11741, A0A7K6RG94), Coq8a (RHYJUB_R03363, A0A7K6RUS3)

Pathway: ubiquinone biosynthesis (cofactor biosynthesis) in Rhynochetos jubatus.
